Oxidative phosphorylation in Claviceps purpurea 20.1

Class: Energy metabolism. Proteins placed by automatic annotation (unreviewed entries).

Other members. Genes: CPUR_06621 (M1VXC0), CPUR_06570 (M1W3F8), CPUR_01152 (M1W667), CPUR_05600 (M1W8A7)
